Organism: Otolemur garnettii. Proteins placed by automatic annotation (unreviewed entries).

Sub-pathway: 5-phospho-alpha-D-ribose 1-diphosphate from D-ribose 5-phosphate (route I)
Step 1 of 1: ribose-phosphate diphosphokinase (EC 2.7.6.1). Genes: PRPS2 (H0XEM1)
  D-ribose 5-phosphate + ATP = 5-phospho-alpha-D-ribose 1-diphosphate + AMP + H(+) [RHEA:15609]

Not placed at a step:
Other members. Genes: ENSOGAG00000012070.2 (H0X645)

Pathway: 5-phospho-alpha-D-ribose 1-diphosphate biosynthesis (metabolic intermediate biosynthesis) in Otolemur garnettii.
